Organism: Chaetorhynchus papuensis. Proteins placed by automatic annotation (unreviewed entries).

Sub-pathway: L-cysteine from L-homocysteine and L-serine
Step 1 of 2: cystathionine beta-synthase (EC 4.2.1.22). Genes: Cbs_3 (CHAPAP_R08181, A0A7K8J2A3)
  L-homocysteine + L-serine = L,L-cystathionine + H2O [RHEA:10112]

Not placed at a step:
Other members. Genes: Cth (CHAPAP_R15453, A0A7K8JB11)

Pathway: L-cysteine biosynthesis (amino-acid biosynthesis) in Chaetorhynchus papuensis.
